GDP-L-galactose biosynthesis

Organism: Phyllostachys edulis
Source: MosobambooCyc enzyme list, placed on PMN pathways by enzyme name (computationally predicted pathway/genome database)
The source copy stores no step order; order and directions below are inferred from shared metabolites.

Identifier: PWY-5115
Pathway class: GDP-sugar Biosynthesis
Linked pathways: GDP-α-D-mannose -> GDP-mannose biosynthesis; GDP-β-L-galactose -> L-ascorbate biosynthesis I (L-galactose pathway)
Evidence in the reference record: computational

Summary (from the reference record of this pathway):
General Information: GDP-L-galactose is a nucleotide-sugar that is used as biosynthetic precursor of L-galactosyl residues in polysaccharides and oligosaccharides in plants [PMID 15134748, 14991405]. The L-galactosyl residues of cell wall polysaccharides, as well as those of glycoproteins only represent relatively minor components of those compounds, which helps explain the relative scarcity of information available concerning their biosynthesis. Importantly, GDP-L-galactose is also used in L-ascorbate biosynthesis I (L-galactose pathway) in plants. Enzymatic steps: The key enzyme for the conversion of GDP-D-mannose to GDP-L-galactose is the bifunctional GDP-D-mannose 3",5"-epimerase (GME) which catalyzes the reversible, dual epimerization of GDP-D-mannose into both GDP-L-galactose and GDP-L-gulose [PMID 12954627, 16413588].

Reaction steps:
1. GDP-β-L-gulose <=> GDP-α-D-mannose (EC 5.1.3; RXN-7771)
   no enzyme is linked to this step in the database
2. GDP-α-D-mannose <=> GDP-β-L-galactose (EC 5.1.3.18; RXN-1882)
   enzyme: GDP-D-mannose:GDP-L-gulose epimerase, encoded by PH02Gene48667, PH02Gene45506, PH02Gene11252, PH02Gene17198, PH02Gene17199, PH02Gene48929, PH02Gene44900, PH02Gene25436

Genes (8): PH02Gene48667, PH02Gene45506, PH02Gene11252, PH02Gene17198, PH02Gene17199, PH02Gene48929, PH02Gene44900, PH02Gene25436
